A KEGG organism pathway
Organism: Entamoeba dispar (Eukaryotes > Protists > Amoebozoa > Entamoeba)
Genes are placed on KEGG's reference pathway by orthology. The organism may not use every step.

Reactions:
- 6-Pyruvoyltetrahydropterin => 6-Lactoyl-5,6,7,8-tetrahydropterin. 6-Lactoyl-5,6,7,8-tetrahydropterin + NADP+ <=> 6-Pyruvoyltetrahydropterin + NADPH + H+ (R04285, EC 1.1.1.21). Catalysed by aldehyde reductase: EDI_135530.
- 6-(1'-Hydroxy-2'-oxopropyl)-tetrahydropterin => Tetrahydrobiopterin. Tetrahydrobiopterin + NADP+ <=> 6-(1'-Hydroxy-2'-oxopropyl)-tetrahydropterin + NADPH + H+ (R11764, EC 1.1.1.21). Catalysed by aldehyde reductase: EDI_135530.

Name of this pathway: Folate biosynthesis - Entamoeba dispar
KEGG pathway edi00790
Class: Metabolism > Metabolism of cofactors and vitamins
